Organism: Sesamum indicum
Source: PlantRegMap (part 2 of 2)
Method: promoter scan with the factor's binding motif, no further support

Genes with the motif in their promoter, continued:
LOC105163436, LOC105169953, LOC105177379, LOC105174028, LOC105159209, LOC105160491, LOC105155664, LOC105162433, LOC105167874, LOC105166723, LOC105164191, LOC105155610, LOC105176161, LOC105171126, LOC105172404, LOC105173130, LOC105162690, LOC105167858, LOC105161514, LOC105178669, LOC105162726, LOC105178505, LOC105155660, LOC105175918, LOC105161680,
LOC105173896, LOC105159814, LOC105155747, LOC105179043, LOC105173263, LOC105171438, LOC105179170, LOC105158891, LOC105155424, LOC105166689, LOC105178516, LOC105170219, LOC105169566, LOC105155693, LOC105156106, LOC105175875, LOC105164240, LOC105168624, LOC105167543, LOC105178865, LOC105170944, LOC105158781, LOC105175664, LOC105161239, LOC105171424,
LOC105178653, LOC105168576, LOC105171578, LOC105176476, LOC105163891, LOC105175804, LOC105163349, LOC105156095, LOC105177412, LOC105172141, LOC105159999, LOC105169847, LOC105173437, LOC105173810, LOC105167177, LOC105178191, LOC105172517, LOC105155255, LOC105164665, LOC105158900, LOC105170660, LOC105177894, LOC105168719, LOC105157286, LOC105168496,
LOC105162649, LOC105167918, LOC105158477, LOC105172325, LOC105158455, LOC105170220, LOC105174987, LOC105167843, LOC105173288, LOC105158121, LOC105158328, LOC105167144, LOC105159166, LOC105166361, LOC105179510, LOC105167602, LOC105172514, LOC105179629, LOC105163498, LOC105156950, LOC105161898, LOC105164679, LOC105161755, LOC105174774, LOC105178622,
LOC105178083, LOC105174044, LOC105174823, LOC105167737, LOC105160198, LOC105179421, LOC105173421, LOC105159202, LOC105178920, LOC105159934, LOC105170813, LOC105170979, LOC105168208, LOC105170352, LOC105164594, LOC105178311, LOC105177123, LOC105172146, LOC105159694, LOC105169286, LOC105175471, LOC105166796, LOC105162541, LOC105173774, LOC105157719,
LOC105177661, LOC105163495, LOC105178113, LOC105156588, LOC105177989, LOC105176587, LOC105171914, LOC105155893, LOC105159765, LOC105175219, TRNAI-AAU, LOC105163904, LOC105157486, LOC105179540, LOC105159354, LOC105163041, LOC105156107, LOC105169065, LOC105175834, LOC105158000, LOC105169695, LOC105180260, LOC105172631, LOC105177504, LOC105180284,
LOC105157986, LOC105173935, LOC105164645, LOC105179494, LOC105158410, LOC105162810, LOC105155777, LOC105169656, LOC105168161, LOC105173069, LOC105175948, LOC105176734, LOC105155507, LOC105156993, LOC105174790, LOC105164919, LOC105157954, LOC105171911, LOC105173038, LOC105157484, LOC105169370, LOC105158394, LOC105171639, LOC105169624, LOC105171642,
LOC105156462, LOC105176485, LOC105168329, LOC105163518, LOC105180190, LOC105156327, LOC105176694, LOC105164631, LOC105170796, LOC105175998, LOC105162277, LOC105158823, LOC105174382, LOC105159968, LOC105166282, LOC105166134, LOC105175378, LOC105164666, TRNAE-UUC, LOC105156447, LOC105180136, LOC105159517, LOC105177521, LOC105174144, LOC105175819,
LOC105156926, LOC105164656, LOC105171526, LOC105156839, LOC105159341, LOC105174612, LOC105173608, LOC105176828, LOC105159084, LOC105166752, LOC105156774, LOC105164670, LOC105163759, LOC105157838, LOC105164741, LOC105155626, LOC105178728, LOC105167622, LOC105164386, LOC105157662, LOC105155919, LOC105168772, LOC105171110, LOC105167536, LOC105156532,
LOC105161892, LOC105175346, LOC105170312, LOC105165317, LOC105166897, LOC105173493, LOC105170972, LOC105179308, LOC105171523, LOC105155577, LOC105174302, LOC105169995, LOC105164211, LOC105174766, LOC105171147, LOC105163941, LOC105179462, LOC105176884, LOC105164978, LOC105177463, LOC105173682, LOC105174507, LOC105166725, LOC105176976, LOC105170496,
LOC105171549, LOC105168581, LOC105158925, LOC105163159, LOC105173015, LOC105160670, LOC105175404, LOC105165248, LOC105175822, LOC105180290, LOC105169328, LOC105177708, LOC105155451, LOC105169509, LOC105176811, LOC105171436, LOC105174488, LOC105172135, LOC105172731, LOC105167747, LOC105178583, LOC105175461, LOC105159452, LOC105166405, LOC105167116,
LOC105157599, LOC105164994, LOC105179485, LOC105158834, LOC105155490, LOC105176829, LOC105168154, LOC105166637, LOC105168218, LOC105156412, LOC105172327, LOC105165745, LOC105161103, LOC105170278, LOC105177482, LOC105173465, LOC105171307, LOC105175430, LOC105172013, LOC105155205, LOC105168991, LOC105166983, LOC105170795, LOC105160303, LOC105165410,
LOC105164747, LOC105164643, LOC105157035, LOC105166776, LOC105174037, LOC105156756, LOC105157630, LOC105170102, LOC105159326, LOC105162470, LOC105177551, LOC105169002, LOC105173694, LOC105169306, LOC105162536, LOC105174177, LOC105158295, LOC105161966, LOC105156749, LOC105166267, LOC105157352, LOC105169486, LOC105161253, LOC105159443, LOC105170864,
LOC105157903, LOC105175842, LOC105157849, LOC105170019, LOC105172541, LOC105160235, LOC105166992, LOC105169517, LOC105166602, LOC105160620, LOC105165146, LOC105159412, LOC105170626, LOC105164750, LOC105174356, LOC105166828, LOC105166457, LOC105175551, LOC105180090, LOC105169149, LOC105157695, LOC105171421, LOC105179179, LOC105164965, LOC105157606,
LOC105160562, LOC105174973, LOC105155582, LOC105176258, LOC105156047, LOC105167169, LOC105172661, LOC105179659, LOC105167409, LOC105162163, LOC105161720, LOC105164449, LOC105157788, LOC105178928, LOC105166968, LOC105168986, LOC105170074, LOC105166424, LOC105166763, LOC105168895, LOC105173296, LOC105173128, LOC105167903, LOC105173953, LOC105156435,
LOC105170749, LOC105160691, LOC105180176, LOC105179614, LOC105164315, LOC105169682, LOC105177228, LOC105170251, LOC105178401, LOC105155566, LOC105175102, LOC105159468, LOC105157683, LOC105175207, LOC105174664, LOC105156485, LOC105161452, LOC105176299, LOC105169980, LOC105175611, TRNAQ-CUG, LOC105158609, LOC105166269, LOC105159875, LOC105176073,
LOC105174697, LOC105155564, LOC105159156, LOC105167540, LOC105168369, LOC105170782, LOC105158850, LOC105158799, LOC105172506, LOC105170049, LOC105155396, LOC105159990, LOC105169706, LOC105166619, LOC105157756, LOC105179968, LOC105172730, LOC105173181, LOC105163418, LOC105174391, LOC105159169, LOC105156295, LOC105172903, LOC105160273, LOC105157927,
LOC105162376, LOC105169775, LOC105162378, LOC105180075, LOC105175018, LOC105165576, LOC105159393, LOC105174286, LOC105179711, LOC105179249, LOC105164980, LOC105170441, LOC105164951, LOC105172515, LOC105167170, LOC105168690, LOC105155487, LOC105164416, LOC105164163, LOC105173182, LOC105155963, LOC105173241, LOC105159718, LOC105171713, LOC105159152,
LOC105164966, LOC105170516, LOC105168790, LOC105165787, LOC105176878, LOC105165119, LOC105167939, LOC105177006, LOC105160291, LOC105169099, LOC105175920, LOC105176086, LOC105173704, LOC105175762, LOC105162363, LOC105171046, LOC105165269, LOC105155671, LOC105168934, LOC105165143, LOC105179163, LOC105165016, LOC105155262, LOC105167783, LOC105166005,
LOC105177938, LOC105170265, LOC105171213, LOC105156526, LOC105164411, LOC105158466, LOC105169700, LOC105174121, LOC105165425, LOC105177194, LOC105177821, LOC105169629, LOC105155540, TRNAL-CAA, LOC105164952, LOC105178236, LOC105164546, LOC105166352, LOC105175326, LOC105176278, LOC105170337, LOC105179171, LOC105165283, LOC105166268, LOC105156595,
LOC105156668, LOC105168805, LOC105180050, LOC105175116, LOC105180200, LOC105167501, LOC105170361, LOC105176144, LOC105171477, LOC105165874, LOC105157826, LOC105173960, LOC105174861, LOC105180304, LOC105159932, LOC105161960, LOC105172066, LOC105178754, LOC105162120, LOC105164557, LOC105163269, LOC105171262, LOC105159605, LOC105174981, LOC105171908,
LOC105161053, LOC105173052, LOC105175826, LOC105161588, LOC105174768, LOC105168745, LOC105159397, LOC105170253, LOC105180051, LOC105169146, LOC105162354, LOC105166716, LOC105158753, LOC105174706, LOC105170541, LOC105179671, LOC105165685, LOC105159460, LOC105178827, LOC105173027, LOC105168461, LOC105178163, LOC105175357, LOC105168271, LOC105165296,
LOC105165209, LOC105160890, LOC105178325, LOC105174294, LOC105172706, LOC105157189, LOC105174475, LOC105159406, LOC105170628, LOC105159525, LOC105175456, LOC105172745, LOC105169619, LOC105170529, LOC105175983, LOC105171433, LOC105156232, LOC105172590, LOC105171780, LOC105172326, LOC105169796, LOC105169852, LOC105155586, LOC105156301, LOC105156966,
LOC105177176, LOC105167414, LOC105172656, TRNAM-CAU, LOC105177934, LOC105173876, LOC105176506, LOC105177672, LOC105155359, LOC105163006, LOC105158939, LOC105167815, LOC105159124, TRNAI-UAU, LOC105169992, LOC105162103, LOC105169254, LOC105166556, LOC105164743, LOC105170055, LOC105158210, LOC105173087, LOC105174042, LOC105169457, LOC105157828,
LOC105156192, LOC105171382, LOC105158433, LOC105160193, LOC105178658, LOC105176218, LOC105155504, LOC105155261, LOC105173895, LOC105168266, LOC105178152, LOC105174535, LOC105167632, LOC105176595, LOC105176674, LOC105171210, LOC105161928, LOC105174370, LOC105165811, LOC105163594, LOC105178540, LOC105168944, LOC105163166, LOC105169583, LOC105162744,
LOC105163079, LOC105168929, LOC105176390, LOC105156428, LOC105174746, LOC105163942, LOC105169047, LOC105175081, LOC105161223, LOC105174856, LOC105171114, LOC105168342, LOC105175693, LOC105175775, LOC105171001, LOC105164223, LOC105175760, LOC105167152, LOC105178726, LOC105171679, LOC105165775, LOC105174815, LOC105164031, LOC105169314, LOC105161874,
LOC105176415, LOC105158291, LOC105160987, LOC105168583, LOC105174543, LOC105166197, LOC105157495, LOC105156399, LOC105170094, LOC105166533, LOC105176847, LOC105173531, LOC105160398, LOC105172573, LOC105175564, LOC105171808, LOC105168998, LOC105158279, LOC105156701, LOC105168901, LOC105169206, LOC105166195, LOC105174610, LOC105170914, LOC105160543,
LOC105156621, LOC105156515, LOC105157818, LOC105159328, LOC105170506, LOC105170842, LOC105175784, LOC105157161, LOC105157267, LOC105178939, LOC105158810, LOC105159254, LOC105176893, LOC105168417, LOC105172474, LOC105173131, LOC105162865, LOC105162065, TRNAC-GCA, LOC105175847, LOC105161003, LOC105157082, LOC105176431, LOC105160937, LOC105164937,
LOC105161389, LOC105167331, LOC105158559, LOC105165411, LOC105165950, LOC105156002, LOC105171685, LOC105178755, LOC105172750, LOC105174683, LOC105157933, LOC105167985, LOC105161234, LOC105170902, LOC105156110, LOC105158635, LOC105170027, LOC105166171, LOC105157586, LOC105166781, LOC105160034, LOC105169228, LOC105170952, LOC105163375, LOC105162208,
LOC105164749, LOC105180193, LOC105176401, LOC105180359, LOC105157919, LOC105159531, LOC105158641, LOC105164861, LOC105179926, LOC105171071, LOC105176579, LOC105171776, LOC105174357, LOC105158933, LOC105178242, LOC105174957, LOC105178159, LOC105171705, LOC105179819, LOC105169897, LOC105159151, LOC105157714, LOC105163197, LOC105173319, LOC105179594,
LOC105156427, LOC105167982, LOC105155819, LOC105158995, LOC105156807, LOC105173509, LOC105159895, LOC105179688, LOC105179683, LOC105155713, LOC105169804, LOC105163022, LOC105175745, LOC105161916, LOC105165262, LOC105173952, LOC105178166, LOC105172696, LOC105161573, LOC105174104, LOC105156498, LOC105163160, LOC105159852, LOC105163574, LOC105158510,
LOC105166862, LOC105180307, LOC105170505, LOC105177107, LOC105179027, LOC105168420, LOC105178178, LOC105161889, LOC105176119, LOC105156213, LOC105168221, LOC105176114, LOC105176610, LOC105158990, LOC105163900, LOC105167305, LOC105168532, LOC105179769, LOC105180105, LOC105165994, LOC105169070, LOC105169778, LOC105158580, LOC105177717, LOC105163628,
LOC105177306, LOC105169283, LOC105176280, LOC105165669, LOC105157182, LOC105161380, LOC105178546, LOC105173617, LOC105169910, LOC105164226, LOC105157629, LOC105163087, LOC105179057, LOC105178569, LOC105159519, LOC105162105, LOC105176921, LOC105175005, LOC105167664, LOC105161901, LOC105171465, LOC105174301, LOC105174490, LOC105167421, LOC105178825,
LOC105169901, LOC105162190, LOC105157738, LOC105162036, LOC105163778, LOC105174442, LOC105162641, LOC105167768, LOC105178867, LOC105166886, LOC105172883, LOC105176257, LOC105163254, LOC105176759, LOC105169229, LOC105155781, LOC105171319, LOC105177784, LOC105169979, LOC105167154, LOC105164505, LOC105177405, LOC105166951, LOC105166975, LOC105160168,
LOC105164051, LOC105179048, LOC105156045, LOC105162026, LOC105159418, LOC105179661, LOC105172390, LOC105172069, LOC105170203, LOC105171944, LOC105178893, LOC105168151, LOC105163244, LOC105169697, LOC105171847, LOC105170850, LOC105179483, LOC105177247, LOC105160493, LOC105169269, LOC105167043, LOC105174767, LOC105160470, LOC105163554, LOC105172682,
LOC105164696, LOC105160776, LOC105179292, LOC105168153, LOC105176502, LOC105176507, LOC105172857, TRNAP-CGG, LOC105175028, LOC105163478, LOC105173183, LOC105169549, LOC105157971, LOC105160524, LOC105160874, LOC105178575, LOC105167285, LOC105163142, LOC105169550, LOC105156509, LOC105156473, LOC105157008, LOC105179016, LOC105177351, LOC105176602,
LOC105162297, LOC105179277, LOC105165692, LOC105180006, LOC105170918, LOC105164563, LOC105180083, LOC105159330, LOC105169318, LOC105157796, LOC105179090, LOC105166830, LOC105156666, LOC105171930, LOC105164985, LOC105157219, LOC105179297, LOC105173311, LOC105173501, LOC105175504, LOC105164198, LOC105177016, LOC105156955, LOC105166598, TRNAR-UCU,
LOC105159096, LOC105179695, LOC105165078, LOC105168380, LOC105170731, LOC105164206, LOC105170990, LOC105175331, LOC105168415, LOC105177721, LOC105159381, LOC105177792, LOC105158354, LOC105166293, LOC105160166, LOC105167179, LOC105159411, LOC105167335, LOC105164075, LOC105179866, LOC105157424, LOC105161587, LOC105178584, LOC105166460, LOC105178461,
LOC105162681, LOC105168542, LOC105163379, LOC105158744, LOC105170379, LOC105168146, LOC105163773, LOC105176862, LOC105156165, LOC105157886, LOC105176685, LOC105161579, LOC105170511, LOC105161461, LOC105156173, LOC105162273, LOC105163116, LOC105175177, LOC105170790, LOC105160611, LOC105156228, LOC105159516, LOC105156384, LOC105172443, LOC105171216,
LOC105158906, LOC105172968, LOC105173045, LOC105170938, LOC105168919, LOC105161156, TRNAA-AGC, LOC105170483, LOC105160008, LOC105160215, LOC105160118, LOC105166348, LOC105159308, LOC105168995, LOC105165323, LOC105175670, LOC105158705, LOC105169180, LOC105176910, LOC105157237, LOC105165144, LOC105173117, LOC105165459, LOC105172103, LOC105173745,
LOC105160170, LOC105173244, LOC105163466, LOC105157884, LOC105174395, LOC105159766, LOC105161663, LOC105176778, LOC105166643, LOC105180266, LOC105164565, LOC105163726, LOC105169724, LOC105158498, LOC105177164, tRNA-His, LOC105170640, LOC105164181, LOC105173890, LOC105165204, LOC105169115, LOC105174831, LOC105175771, LOC105164925, LOC105163669,
LOC105171189, LOC105161393, LOC105175754, LOC105165244, LOC105161641, LOC105180235, LOC105170766, LOC105161670, LOC105162687, LOC105157723, LOC105164124, LOC105161179, LOC105175442, LOC105160346, LOC105166190, LOC105165229, LOC105157312, LOC105177307, LOC105179620, LOC105168644, LOC105179676, LOC105169836, LOC105167288, LOC105166520, LOC105171819,
LOC105156962, LOC105168541, LOC105177476, LOC105157554, LOC105176582, LOC105160091, LOC105170873, LOC105167339, LOC105163191, LOC105169195, LOC105159065, LOC105160546, LOC105159494, LOC105173068, LOC105178764, LOC105171298, LOC105176404, LOC105169982, LOC105170151, LOC105175967, LOC105160596, LOC105155823, LOC105159469, LOC105173649, LOC105171313,
LOC105159108, LOC105176820, LOC105178787, LOC105163069, LOC105165298, LOC105159380, LOC105155565, LOC105160610, LOC105176316, LOC105178437, LOC105167548, LOC105177338, LOC105177260, LOC105176837, LOC105167923, LOC105171532, LOC105157967, LOC105176006, LOC105179493, LOC105166444, LOC105177976, LOC105172289, LOC105155770, LOC105169327, LOC105171103,
LOC105172026, LOC105176974, LOC105179694, LOC105171407, LOC105168404, LOC105178164, LOC105164291, LOC105156197, LOC105165170, LOC105176946, LOC105159093, LOC105166615, LOC105177117, LOC105155926, LOC105167253, LOC105157678, LOC105162404, LOC105164605, LOC105175798, LOC105170721, LOC105170201, TRNAS-AGA, LOC105171939, LOC105156959, LOC105155585,
LOC105160379, LOC105170635, LOC105173277, LOC105177317, LOC105178833, LOC105163531, LOC105170942, LOC105168529, LOC105170382, LOC105164316, LOC105172695, LOC105179680, LOC105158806, LOC105175873, LOC105163330, LOC105156108, LOC105156155, LOC105179729, LOC105155535, LOC105161463, LOC105171882, LOC105177700, LOC105164372, LOC105174053, LOC105165389,
LOC105168136, LOC105166943, LOC105176720, LOC105174939, LOC105177103, LOC105173660, LOC105155511, LOC105156181, LOC105162035, LOC105170417, LOC105169211, LOC105165797, LOC105163484, LOC105163317, LOC105169921, LOC105175870, LOC105169722, LOC105166266, LOC105175325, LOC105175765, LOC105175587, LOC105158914, LOC105167002, LOC105176479, LOC105157058,
LOC105178650, LOC105164116, LOC105157755, LOC105166950, LOC105161328, LOC105166098, LOC105166706, LOC105176407, LOC105163355, LOC105177165, LOC105161489, LOC105159083, LOC105170934, LOC105168321, LOC105169937, LOC105168612, LOC105180262, LOC105169057, LOC105162587, LOC105176319, LOC105166212, LOC105171133, LOC105160947, LOC105164572, LOC105177310,
LOC105170984, LOC105156026, LOC105157117, LOC105178028, LOC105166732, LOC105156637, LOC105172673, LOC105167056, LOC105172531, LOC105177549, LOC105165997, LOC105164634, LOC105155551, LOC105174199, LOC105168289, LOC105174642, LOC105171369, LOC105173753, LOC105163632, LOC105171020, LOC105180061, LOC105161704, LOC105166339, LOC105171384, LOC105179698,
LOC105176687, LOC105168771, LOC105175068, LOC105172601, LOC105167997, LOC105164168, LOC105161644, LOC105179837, LOC105157897, LOC105165288, LOC105156261, LOC105162633, LOC105172363, LOC105169582, LOC105171756, LOC105175746, LOC105172206, LOC105178549, LOC105156118, LOC105165714, LOC105171235, LOC105172196, LOC105174154, LOC105157011, LOC105171077,
LOC105179132, LOC105164752, LOC105174709, LOC105179392, LOC105166844, LOC105159991, LOC105158348, LOC105178019, LOC105164532, LOC105164049, LOC105167755, LOC105168315, LOC105168197, LOC105164721, LOC105168335, LOC105164208, LOC105159466, LOC105165976, LOC105163410, LOC105168259, LOC105156990, LOC105166073, LOC105175279, LOC105160623, LOC105158002,
LOC105180048, LOC105172520, LOC105160292, LOC105165141, LOC105179583, LOC105160404, LOC105160770, LOC105173448, LOC105179129, LOC105174995, LOC105177014, LOC105177831, LOC105161367, LOC105167967, LOC105171949, LOC105169221, LOC105165009, LOC105162682, LOC105165586, LOC105179160, LOC105168170, LOC105171013, LOC105158828, LOC105172643, LOC105164896,
LOC105163740, LOC105168887, LOC105170953, LOC105165356, LOC105168210, LOC105157226, LOC105157112, LOC105159723, LOC105157101, LOC105162993, LOC105157920, LOC105159105, LOC105160698, LOC105157567, LOC105174972, LOC105162537, LOC105168534, LOC105164830, LOC105161814, LOC105161140, LOC105160992, LOC105161548, LOC105169284, LOC105169757, LOC105168789,
LOC105177370, LOC105165181, LOC105176719, LOC105163656, LOC105160007, LOC105179591, LOC105171413, LOC105173908, LOC105168148, LOC105156898, LOC105157835, LOC105155999, LOC105167773, LOC105178190, LOC105158715, LOC105175297, LOC105168938, LOC105164413, LOC105162909, LOC105171688, LOC105156292, LOC105169694, LOC105156841, LOC105156667, LOC105167161,
LOC105155980, LOC105161457, LOC105166431, LOC105167659, LOC105174192, LOC105161349, LOC105174021, LOC105157892, LOC105162478, LOC105175393, LOC105178141, LOC105167598, LOC105173723, LOC105156738, LOC105169573, LOC105155515, LOC105163168, LOC105177734, LOC105170199, LOC105166560, LOC105163508, LOC105158417, LOC105177832, LOC105166404, LOC105177854,
LOC105180138, LOC105176295, LOC105160552, LOC105155689, LOC105164077, LOC105174863, LOC105165688, LOC105171535, LOC105169098, LOC105164467, LOC105167841, LOC105167408, LOC105163372, LOC105165471, LOC105170388, LOC105168074, LOC105162453, LOC105160036, LOC105166952, LOC105173638, LOC105163455, LOC105164085, LOC105177263, LOC105177967, LOC105159218,
LOC105156833, LOC105156178, LOC105159264, TRNAS-GCU, LOC105163316, LOC105164058, LOC105158025, LOC105161350, LOC105155493, LOC105155837, TRNAN-GUU, LOC105170770, LOC105162375, LOC105156922, LOC105168442, LOC105169426, LOC105156563, LOC105164132, LOC105160074, LOC105157373, LOC105177300, LOC105158073, LOC105165381, LOC105163601, LOC105178878,
LOC105173932, LOC105177076, LOC105157223, LOC105157004, LOC105173399, LOC105167715, LOC105166818, LOC105178087, LOC105166465, LOC105165868, LOC105158500, LOC105163806, LOC105178765, LOC105168742, LOC105162441, LOC105176450, LOC105168557

Regulon: LOC105167857 targets
Product: dof zinc finger protein DOF1.5
